EMBL GEMs Clostridium frigidicarnis DSM 12271: Arginine and proline metabolism
Organism: Clostridium frigidicarnis DSM 12271
24 reactions and 16 genes.
The model file names no subsystems; reactions are grouped by the subsystem or pathway that their identifiers have in BiGG, VMH, KEGG or MetaCyc, so a group may be only a fragment of its pathway.

- 2 ATP + L-Glutamine + H2O + Bicarbonate → 2 ADP + Carbamoyl phosphate + L-Glutamate + 2 H+ + Phosphate in the cytosol. Carbamoyl-phosphate synthase (glutamine-hydrolysing) (EC 6.3.5.5), encoded by WP_090042999.1 and WP_090043000.1.
- Carbamoyl phosphate + Ornithine ⇌ L-Citrulline + H+ + Phosphate in the cytosol. Ornithine carbamoyltransferase (EC 2.1.3.3), encoded by WP_090038889.1.
- L-Aspartate + ATP + L-Citrulline → AMP + N(omega)-(L-Arginino)succinate + H+ + Diphosphate in the cytosol. Argininosuccinate synthase (EC 6.3.4.5), encoded by WP_090038846.1.
- N(omega)-(L-Arginino)succinate ⇌ L-Arginine + Fumarate in the cytosol. Argininosuccinate lyase (EC 4.3.2.1), encoded by WP_090038847.1.
- L-Arginine + H+ → Agmatine + CO2 in the cytosol. Arginine decarboxylase (EC 4.1.1.19), encoded by WP_090039247.1.
- Agmatine + H2O → Putrescine + Urea in the cytosol. Agmatinase (EC 3.5.3.11), no gene assigned.
- 2-Oxoglutarate + Putrescine → 4-Aminobutanal + L-Glutamate in the cytosol. Putrescine Transaminase (EC 2.6.1.82), no gene assigned.
- 4-Aminobutanal + H2O + Nicotinamide adenine dinucleotide → 4-Aminobutanoate + 2 H+ + Nicotinamide adenine dinucleotide - reduced in the cytosol. Aminobutyraldehyde dehydrogenase (EC 1.2.1.3), encoded by WP_090041969.1.
- Acetyl-CoA + L-Glutamate → N-Acetyl-L-glutamate + Coenzyme A + H+ in the cytosol. N-acetylglutamate synthase (EC 2.3.1.1), encoded by WP_090037963.1.
- N2-Acetyl-L-ornithine + 2-Oxoglutarate ⇌ N-Acetyl-L-glutamate 5-semialdehyde + L-Glutamate in the cytosol. Acetylornithine transaminase (EC 2.6.1.11), no gene assigned.
- N-Acetyl-L-glutamate 5-semialdehyde + H2O → Acetate + L-Glutamate 5-semialdehyde in the cytosol. N-acetylornithine deacetylase, no gene assigned.
- L-Glutamate 5-semialdehyde → 1-Pyrroline-5-carboxylate + H+ + H2O in the cytosol. L-glutamate 5-semialdehyde dehydratase (spontaneous), spontaneous (no gene).
- 1-Pyrroline-5-carboxylate + 2 H+ + Nicotinamide adenine dinucleotide phosphate - reduced → Nicotinamide adenine dinucleotide phosphate + L-Proline in the cytosol. Pyrroline-5-carboxylate reductase (EC 1.5.1.2), encoded by WP_090041945.1.
- 1-Pyrroline-5-carboxylate + 2 H+ + Nicotinamide adenine dinucleotide - reduced → Nicotinamide adenine dinucleotide + L-Proline in the cytosol. Pyrroline-5-carboxylate reductase(nadh) (EC 1.5.99.8), encoded by WP_090041945.1.
- L-Glutamate + 2-keto-4-methylthiobutyrate → 2-Oxoglutarate + L-Methionine in the cytosol. 2-keto-4-methylthiobutyrate transamination (EC 2.6.1.5, 2.6.1.57), encoded by WP_090039003.1.
- 2-Oxoglutarate + Ornithine → L-Glutamate + L-Glutamate 5-semialdehyde in the cytosol. Ornithine transaminase (EC 2.6.1.13), no gene assigned.
- 5-Methylthio-D-ribose + ATP → ADP + H+ + 5-Methylthio-5-deoxy-D-ribose 1-phosphate in the cytosol. 5-methylthioribose kinase (EC 2.7.1.100), encoded by WP_090042415.1.
- 5-Methylthio-5-deoxy-D-ribose 1-phosphate ⇌ 5-Methylthio-5-deoxy-D-ribulose 1-phosphate in the cytosol. 5-methylthioribose-1-phosphate isomerase (EC 5.3.1.23), encoded by WP_090042416.1.
- 5-Methylthio-5-deoxy-D-ribulose 1-phosphate → H2O + 2,3-diketo-5-methylthio-1-phosphopentane in the cytosol. 5-Methylthio-5-deoxy-D-ribulose 1-phosphate dehydratase (EC 4.2.1.109), no gene assigned.
- 3 H2O + 2,3-diketo-5-methylthio-1-phosphopentane → Formate + 6 H+ + Phosphate + 2-keto-4-methylthiobutyrate in the cytosol. 2 3 diketo 5 methylthio 1 phosphopentane degradation reaction, no gene assigned.
- Ornithine → Ammonium + L-Proline in the cytosol. Ornithine cyclodeaminase (EC 4.3.1.12), encoded by WP_090040061.1 or WP_090042913.1.
- H+ + Ornithine → CO2 + Putrescine in the cytosol. Ornithine Decarboxylase (EC 4.1.1.17), encoded by WP_090039247.1.
- H2O + Nicotinamide adenine dinucleotide + Succinic semialdehyde → 2 H+ + Nicotinamide adenine dinucleotide - reduced + Succinate in the cytosol. Succinate-semialdehyde dehydrogenase (NAD) (EC 1.2.1.24), encoded by WP_090041321.1.
- H2O + Nicotinamide adenine dinucleotide phosphate + Succinic semialdehyde → 2 H+ + Nicotinamide adenine dinucleotide phosphate - reduced + Succinate in the cytosol. Succinate-semialdehyde dehydrogenase (NADP) (EC 1.2.1.79), encoded by WP_090041321.1 or WP_090043001.1.